Glycerol degradation via glycerol kinase pathway in Shewanella violacea DSS12

Class: Polyol metabolism. Proteins placed by automatic annotation (unreviewed entries).

Sub-pathway: sn-glycerol 3-phosphate from glycerol
Step 1 of 1: glycerol kinase (EC 2.7.1.30). Genes: glpK (SVI_4044, D4ZDV4)
  glycerol + ATP = sn-glycerol 3-phosphate + ADP + H(+) [RHEA:21644]
